Organism: Christiangramia flava JLT2011. Proteins placed by automatic annotation (unreviewed entries).

Sub-pathway: malonyl-CoA from acetyl-CoA
Step 1 of 1: biotin carboxylase (EC 6.3.4.14). Genes: GRFL_1455 (A0A1L7I3J2)
  N(6)-biotinyl-L-lysyl-[protein] + hydrogencarbonate + ATP = N(6)-carboxybiotinyl-L-lysyl-[protein] + ADP + phosphate + H(+) [RHEA:13501]
Step 1 of 1: acetyl-CoA carboxytransferase (EC 2.1.3.15). Genes: accA (GRFL_0468, A0A1L7I292), accD (GRFL_2196, A0A1L7I5P0)
  N(6)-carboxybiotinyl-L-lysyl-[protein] + acetyl-CoA = N(6)-biotinyl-L-lysyl-[protein] + malonyl-CoA [RHEA:54728]

Not placed at a step:
Other members. Genes: GRFL_2862 (A0A1L7I7L9)

Pathway: malonyl-CoA biosynthesis (lipid metabolism) in Christiangramia flava JLT2011.
